Organism: Peterkaempfera bronchialis. Proteins placed by automatic annotation (unreviewed entries).

Member: N-acetylmuramic acid 6-phosphate etherase (EC 4.2.1.126). Genes: murQ (C7M71_012920, A0A345SWV3)
  N-acetyl-D-muramate 6-phosphate + H2O = N-acetyl-D-glucosamine 6-phosphate + (R)-lactate [RHEA:26410]

Pathway: N-acetylmuramate degradation (amino-sugar metabolism) in Peterkaempfera bronchialis.
